Amino acids and related molecules in Sphingobacterium deserti ACCC 05744
Subsystem of EMBL GEMs Sphingobacterium deserti ACCC 05744, a genome-scale metabolic model of Sphingobacterium deserti ACCC 05744. It holds 9 reactions and 6 genes.
The model file names no subsystems; reactions are grouped by the subsystem or pathway that their identifiers have in BiGG, VMH, KEGG or MetaCyc, so a group may be only a fragment of its pathway.

- (R)-2,3-Dihydroxy-3-methylpentanoate -> H2O + R 2 Oxo 3 methylpentanoate in the cytosol. Dihydroxy acid dehydratase  2 3 dihydroxy 3 methylpentanoate, encoded by WP_037495099.1.
- H2O + L-Isoleucine + NAD+ <-> H+ + NADH + Ammonium + R 2 Oxo 3 methylpentanoate in the cytosol. Isoleucine dehydrogenase (EC 1.4.1.20, 1.4.1.9), encoded by WP_037494999.1.
- L-Glutamine + 5-[(5-phospho-1-deoxyribulos-1-ylamino)methylideneamino]-1-(5-phosphoribosyl)imidazole-4-carboxamide -> 5-Amino-1-(5-Phospho-D-ribosyl)imidazole-4-carboxamide + D-erythro-1-(Imidazol-4-yl)glycerol 3-phosphate + L-Glutamate + 2 H+ in the cytosol. Imidazole glycerol 3 phosphate synthase (EC 2.4.2.-, 4.1.3.-, 4.3.2.), encoded by WP_037496092.1.
- H2O + 4-Imidazolone-5-propanoate -> N-Formimidoyl-L-glutamate in the cytosol. Imidazolonepropionase (EC 3.5.2, 3.5.2.7), no gene assigned.
- CoA + NAD+ + S Methylmalonate semialdehyde -> CO2 + NADH + Propanoyl-CoA in the cytosol. Methylmalonate semialdehyde dehydrogenase  acylating, no gene assigned.
- Carbamoyl phosphate + L Ornithine <-> L-Citrulline + H+ + Phosphate in the cytosol. Ornithine carbamoyltransferase (EC 2.1.3.3), encoded by WP_037498995.1.
- L-Cysteine + H2O -> H+ + Hydrogen sulfide + Ammonium + Pyruvate in the cytosol. Tryptophanase  L cysteine (EC 4.4.1.1, 4.4.1.28, 4.4.1.8), encoded by WP_037494670.1.
- Reduced thioredoxin + L Methionine S oxide -> H2O + L-Methionine + Oxidized thioredoxin in the cytosol. L methionine S oxide reductase  trdrd (EC 1.8.4.13, 1.8.4.14), encoded by WP_037501613.1.
- Hydrogen peroxide + L-Methionine -> H2O + L Methionine S oxide in the cytosol. L methionine S oxide reductase  H2O2, encoded by WP_037501613.1.